Organism: Takifugu rubripes. Proteins placed by automatic annotation (unreviewed entries).

Member: triacylglycerol lipase (EC 3.1.1.3); hormone-sensitive lipase (EC 3.1.1.79). Genes: lipea (A0A674NV21)
  a triacylglycerol + H2O = a diacylglycerol + a fatty acid + H(+) [RHEA:12044]
  1-(9Z-octadecenoyl)-glycerol + H2O = glycerol + (9Z)-octadecenoate + H(+) [RHEA:38487]
  1,2,3-tri-(9Z-octadecenoyl)-glycerol + H2O = di-(9Z)-octadecenoylglycerol + (9Z)-octadecenoate + H(+) [RHEA:38575]
  1,2-di-(9Z-octadecenoyl)-glycerol + (9Z)-octadecenoate + H(+) = 1,2,3-tri-(9Z-octadecenoyl)-glycerol + H2O [RHEA:38379]
  2-(9Z-octadecenoyl)-glycerol + H2O = glycerol + (9Z)-octadecenoate + H(+) [RHEA:38491]
  2-(5Z,8Z,11Z,14Z-eicosatetraenoyl)-glycerol + H2O = glycerol + (5Z,8Z,11Z,14Z)-eicosatetraenoate + H(+) [RHEA:26132]
  cholesteryl (9Z-octadecenoate) + H2O = cholesterol + (9Z)-octadecenoate + H(+) [RHEA:33875]
  1,2-di-(9Z-octadecenoyl)-sn-glycerol + H2O = (9Z-octadecenoyl)-glycerol + (9Z)-octadecenoate + H(+) [RHEA:39935]
  1-O-hexadecyl-2-acetyl-sn-glycerol + H2O = 1-O-hexadecyl-sn-glycerol + acetate + H(+) [RHEA:38563]
  1,3-di-(9Z-octadecenoyl)-glycerol + H2O = 1-(9Z-octadecenoyl)-glycerol + (9Z)-octadecenoate + H(+) [RHEA:39939]
  1,2-di-(9Z-octadecenoyl)-glycerol + H2O = (9Z-octadecenoyl)-glycerol + (9Z)-octadecenoate + H(+) [RHEA:38455]
  a monoacylglycerol + H2O = glycerol + a fatty acid + H(+) [RHEA:15245]
  2,3-di-(9Z)-octadecenoyl-sn-glycerol + H2O = 2-(9Z-octadecenoyl)-glycerol + (9Z)-octadecenoate + H(+) [RHEA:38383]
  1,2-di-(9Z-octadecenoyl)-glycerol + H2O = 2-(9Z-octadecenoyl)-glycerol + (9Z)-octadecenoate + H(+) [RHEA:38659]
  a diacylglycerol + H2O = a monoacylglycerol + a fatty acid + H(+) [RHEA:32731]
  all-trans-retinyl hexadecanoate + H2O = all-trans-retinol + hexadecanoate + H(+) [RHEA:13933]
Member: triacylglycerol lipase (EC 3.1.1.3); hormone-sensitive lipase (EC 3.1.1.79). Genes: lipea (H2U475)
  a triacylglycerol + H2O = a diacylglycerol + a fatty acid + H(+) [RHEA:12044]
  1-(9Z-octadecenoyl)-glycerol + H2O = glycerol + (9Z)-octadecenoate + H(+) [RHEA:38487]
  1,2,3-tri-(9Z-octadecenoyl)-glycerol + H2O = di-(9Z)-octadecenoylglycerol + (9Z)-octadecenoate + H(+) [RHEA:38575]
  2-(9Z-octadecenoyl)-glycerol + H2O = glycerol + (9Z)-octadecenoate + H(+) [RHEA:38491]
  1,2-di-(9Z-octadecenoyl)-glycerol + (9Z)-octadecenoate + H(+) = 1,2,3-tri-(9Z-octadecenoyl)-glycerol + H2O [RHEA:38379]
  2-(5Z,8Z,11Z,14Z-eicosatetraenoyl)-glycerol + H2O = glycerol + (5Z,8Z,11Z,14Z)-eicosatetraenoate + H(+) [RHEA:26132]
  a monoacylglycerol + H2O = glycerol + a fatty acid + H(+) [RHEA:15245]
  1,2-di-(9Z-octadecenoyl)-sn-glycerol + H2O = (9Z-octadecenoyl)-glycerol + (9Z)-octadecenoate + H(+) [RHEA:39935]
  2,3-di-(9Z)-octadecenoyl-sn-glycerol + H2O = 2-(9Z-octadecenoyl)-glycerol + (9Z)-octadecenoate + H(+) [RHEA:38383]
  1,2-di-(9Z-octadecenoyl)-glycerol + H2O = 2-(9Z-octadecenoyl)-glycerol + (9Z)-octadecenoate + H(+) [RHEA:38659]
  cholesteryl (9Z-octadecenoate) + H2O = cholesterol + (9Z)-octadecenoate + H(+) [RHEA:33875]
  1,3-di-(9Z-octadecenoyl)-glycerol + H2O = 1-(9Z-octadecenoyl)-glycerol + (9Z)-octadecenoate + H(+) [RHEA:39939]
  1,2-di-(9Z-octadecenoyl)-glycerol + H2O = (9Z-octadecenoyl)-glycerol + (9Z)-octadecenoate + H(+) [RHEA:38455]
  all-trans-retinyl hexadecanoate + H2O = all-trans-retinol + hexadecanoate + H(+) [RHEA:13933]
  1-O-hexadecyl-2-acetyl-sn-glycerol + H2O = 1-O-hexadecyl-sn-glycerol + acetate + H(+) [RHEA:38563]
  a diacylglycerol + H2O = a monoacylglycerol + a fatty acid + H(+) [RHEA:32731]
Member: triacylglycerol lipase (EC 3.1.1.3); hormone-sensitive lipase (EC 3.1.1.79). Genes: lipea (A0A674MUD1)
  a triacylglycerol + H2O = a diacylglycerol + a fatty acid + H(+) [RHEA:12044]
  1-(9Z-octadecenoyl)-glycerol + H2O = glycerol + (9Z)-octadecenoate + H(+) [RHEA:38487]
  1,2,3-tri-(9Z-octadecenoyl)-glycerol + H2O = di-(9Z)-octadecenoylglycerol + (9Z)-octadecenoate + H(+) [RHEA:38575]
  2-(9Z-octadecenoyl)-glycerol + H2O = glycerol + (9Z)-octadecenoate + H(+) [RHEA:38491]
  1,2-di-(9Z-octadecenoyl)-glycerol + (9Z)-octadecenoate + H(+) = 1,2,3-tri-(9Z-octadecenoyl)-glycerol + H2O [RHEA:38379]
  2-(5Z,8Z,11Z,14Z-eicosatetraenoyl)-glycerol + H2O = glycerol + (5Z,8Z,11Z,14Z)-eicosatetraenoate + H(+) [RHEA:26132]
  a monoacylglycerol + H2O = glycerol + a fatty acid + H(+) [RHEA:15245]
  1,2-di-(9Z-octadecenoyl)-sn-glycerol + H2O = (9Z-octadecenoyl)-glycerol + (9Z)-octadecenoate + H(+) [RHEA:39935]
  1-O-hexadecyl-2-acetyl-sn-glycerol + H2O = 1-O-hexadecyl-sn-glycerol + acetate + H(+) [RHEA:38563]
  all-trans-retinyl hexadecanoate + H2O = all-trans-retinol + hexadecanoate + H(+) [RHEA:13933]
  a diacylglycerol + H2O = a monoacylglycerol + a fatty acid + H(+) [RHEA:32731]
  2,3-di-(9Z)-octadecenoyl-sn-glycerol + H2O = 2-(9Z-octadecenoyl)-glycerol + (9Z)-octadecenoate + H(+) [RHEA:38383]
  1,2-di-(9Z-octadecenoyl)-glycerol + H2O = 2-(9Z-octadecenoyl)-glycerol + (9Z)-octadecenoate + H(+) [RHEA:38659]
  1,3-di-(9Z-octadecenoyl)-glycerol + H2O = 1-(9Z-octadecenoyl)-glycerol + (9Z)-octadecenoate + H(+) [RHEA:39939]
  cholesteryl (9Z-octadecenoate) + H2O = cholesterol + (9Z)-octadecenoate + H(+) [RHEA:33875]
  1,2-di-(9Z-octadecenoyl)-glycerol + H2O = (9Z-octadecenoyl)-glycerol + (9Z)-octadecenoate + H(+) [RHEA:38455]
Member: triacylglycerol lipase (EC 3.1.1.3); hormone-sensitive lipase (EC 3.1.1.79). Genes: lipeb (H2RT98)
  a triacylglycerol + H2O = a diacylglycerol + a fatty acid + H(+) [RHEA:12044]
  1-(9Z-octadecenoyl)-glycerol + H2O = glycerol + (9Z)-octadecenoate + H(+) [RHEA:38487]
  1,2,3-tri-(9Z-octadecenoyl)-glycerol + H2O = di-(9Z)-octadecenoylglycerol + (9Z)-octadecenoate + H(+) [RHEA:38575]
  2-(9Z-octadecenoyl)-glycerol + H2O = glycerol + (9Z)-octadecenoate + H(+) [RHEA:38491]
  1,2-di-(9Z-octadecenoyl)-glycerol + (9Z)-octadecenoate + H(+) = 1,2,3-tri-(9Z-octadecenoyl)-glycerol + H2O [RHEA:38379]
  2-(5Z,8Z,11Z,14Z-eicosatetraenoyl)-glycerol + H2O = glycerol + (5Z,8Z,11Z,14Z)-eicosatetraenoate + H(+) [RHEA:26132]
  a diacylglycerol + H2O = a monoacylglycerol + a fatty acid + H(+) [RHEA:32731]
  a monoacylglycerol + H2O = glycerol + a fatty acid + H(+) [RHEA:15245]
  all-trans-retinyl hexadecanoate + H2O = all-trans-retinol + hexadecanoate + H(+) [RHEA:13933]
  1-O-hexadecyl-2-acetyl-sn-glycerol + H2O = 1-O-hexadecyl-sn-glycerol + acetate + H(+) [RHEA:38563]
  1,3-di-(9Z-octadecenoyl)-glycerol + H2O = 1-(9Z-octadecenoyl)-glycerol + (9Z)-octadecenoate + H(+) [RHEA:39939]
  1,2-di-(9Z-octadecenoyl)-sn-glycerol + H2O = (9Z-octadecenoyl)-glycerol + (9Z)-octadecenoate + H(+) [RHEA:39935]
  cholesteryl (9Z-octadecenoate) + H2O = cholesterol + (9Z)-octadecenoate + H(+) [RHEA:33875]
  2,3-di-(9Z)-octadecenoyl-sn-glycerol + H2O = 2-(9Z-octadecenoyl)-glycerol + (9Z)-octadecenoate + H(+) [RHEA:38383]
  1,2-di-(9Z-octadecenoyl)-glycerol + H2O = 2-(9Z-octadecenoyl)-glycerol + (9Z)-octadecenoate + H(+) [RHEA:38659]
  1,2-di-(9Z-octadecenoyl)-glycerol + H2O = (9Z-octadecenoyl)-glycerol + (9Z)-octadecenoate + H(+) [RHEA:38455]
Member: triacylglycerol lipase (EC 3.1.1.3); hormone-sensitive lipase (EC 3.1.1.79). Genes: lipeb (H2RT99)
  a triacylglycerol + H2O = a diacylglycerol + a fatty acid + H(+) [RHEA:12044]
  1-(9Z-octadecenoyl)-glycerol + H2O = glycerol + (9Z)-octadecenoate + H(+) [RHEA:38487]
  1,2,3-tri-(9Z-octadecenoyl)-glycerol + H2O = di-(9Z)-octadecenoylglycerol + (9Z)-octadecenoate + H(+) [RHEA:38575]
  2-(9Z-octadecenoyl)-glycerol + H2O = glycerol + (9Z)-octadecenoate + H(+) [RHEA:38491]
  1,2-di-(9Z-octadecenoyl)-glycerol + (9Z)-octadecenoate + H(+) = 1,2,3-tri-(9Z-octadecenoyl)-glycerol + H2O [RHEA:38379]
  2-(5Z,8Z,11Z,14Z-eicosatetraenoyl)-glycerol + H2O = glycerol + (5Z,8Z,11Z,14Z)-eicosatetraenoate + H(+) [RHEA:26132]
  2,3-di-(9Z)-octadecenoyl-sn-glycerol + H2O = 2-(9Z-octadecenoyl)-glycerol + (9Z)-octadecenoate + H(+) [RHEA:38383]
  1,2-di-(9Z-octadecenoyl)-glycerol + H2O = 2-(9Z-octadecenoyl)-glycerol + (9Z)-octadecenoate + H(+) [RHEA:38659]
  a diacylglycerol + H2O = a monoacylglycerol + a fatty acid + H(+) [RHEA:32731]
  1,3-di-(9Z-octadecenoyl)-glycerol + H2O = 1-(9Z-octadecenoyl)-glycerol + (9Z)-octadecenoate + H(+) [RHEA:39939]
  1,2-di-(9Z-octadecenoyl)-glycerol + H2O = (9Z-octadecenoyl)-glycerol + (9Z)-octadecenoate + H(+) [RHEA:38455]
  a monoacylglycerol + H2O = glycerol + a fatty acid + H(+) [RHEA:15245]
  cholesteryl (9Z-octadecenoate) + H2O = cholesterol + (9Z)-octadecenoate + H(+) [RHEA:33875]
  1-O-hexadecyl-2-acetyl-sn-glycerol + H2O = 1-O-hexadecyl-sn-glycerol + acetate + H(+) [RHEA:38563]
  1,2-di-(9Z-octadecenoyl)-sn-glycerol + H2O = (9Z-octadecenoyl)-glycerol + (9Z)-octadecenoate + H(+) [RHEA:39935]
  all-trans-retinyl hexadecanoate + H2O = all-trans-retinol + hexadecanoate + H(+) [RHEA:13933]

Pathway: triacylglycerol degradation (glycerolipid metabolism) in Takifugu rubripes.
